MapMan bin: Enzyme classification > EC_1 oxidoreductases > EC_1.1 oxidoreductase acting on CH-OH group of donor
Species: Schrenkiella parvula
Database: MapMan bin assignment (PLAZA 5.0)
Identifier: 50.1.1
Parent bin: Enzyme classification > EC_1 oxidoreductases

Genes assigned to this bin (67):
- Sp1g00320
- Sp1g00480
- Sp1g06180
- Sp1g10400
- Sp1g16240
- Sp1g22300
- Sp1g22310
- Sp1g26600
- Sp1g26610
- Sp1g26620
- Sp1g26650
- Sp1g34890
- Sp1g41880
- Sp2g04010
- Sp2g04020
- Sp2g04030
- Sp2g04040
- Sp2g04650
- Sp2g09200
- Sp2g09230
- Sp2g09240
- Sp2g09260
- Sp2g09270
- Sp2g25030
- Sp2g25600
- Sp3g12390
- Sp4g00890
- Sp4g12040
- Sp4g12050
- Sp4g12060
- Sp4g12080
- Sp4g12085
- Sp4g12090
- Sp4g12160
- Sp4g15980
- Sp4g17080
- Sp4g17090
- Sp4g20130
- Sp4g20140
- Sp4g20160
- Sp4g21040
- Sp4g25810
- Sp5g02150
- Sp5g03470
- Sp5g08520
- Sp5g21000
- Sp5g26340
- Sp5g27740
- Sp5g31610
- Sp6g13200
- Sp6g29440
- Sp6g36850
- Sp6g40930
- Sp7g01260
- Sp7g15310
- Sp7g18870
- Sp7g18880
- Sp7g18900
- Sp7g18910
- Sp7g18920
- Sp7g18930
- Sp7g18950
- Sp7g31070
- Sp7g35610
- Sp7g35620
- Sp7g35630
- Sp7g36550
